EMBL GEMs Rubripirellula obstinata CECT 8602: Exchange and demand reactions
Organism: Rubripirellula obstinata CECT 8602
130 reactions.

Boundary reactions, extracellular space, both ways: D-Glucose; H2O; 2-Dehydro-D-gluconate; H+; Bicarbonate; L-Leucine; 3 Hydroxyphenylacetic acid; 3-Oxoadipate; 4-Hydroxy-benzyl alcohol; L-Alanine; Chloride; L-alanine-D-glutamate-meso-2,6-diaminoheptanedioate-D-alanine; Acetaldehyde; Acetate; Choline; Phosphate; Ammonium; L-Malate; L-Threonine; L-Arginine; Cys-Gly; Maltotriose; Fe3+; L-Lysine; Ornithine; L-Aspartate; Arsenite; Arsenate; Potassium; L-Proline; Cellobiose; Methanol; Butanol; Butyrate (n-C4:0); Calcium; Choline sulfate; Citrate; Magnesium; Mn2+; Co2+; Zinc; Succinate; Formate; Cold adapted KDO(2)-lipid (A); Oxalate; CO2; P-Cresol; Cu2+; Cu+; O2; L-Glutamate; Cytidine; Deoxycytidine; 2-Dehydro-3-deoxy-D-gluconate; Phosphoethanolamine KDO(2)-lipid (A); D-Galacturonate; Ethanolamine; Ethanol; H2; Fe2+; D-Fructose; Fumarate; D-Glucose 1-phosphate; Alpha-D-Galactose 1-phosphate; D-Galactose; Galactitol; Reduced glutathione; D-Gluconate; D-Glucuronate; Beta-1,3/1,4-glucan (Barley, n=6, Glc beta1->3,4 Glc); Beta-1,3/1,4-glucan (Barley, n=4, Glc beta1->3,4 Glc); D-Glutamate; D-Glyceraldehyde; Glycine betaine; Glycolate; Glycerol; Oxidized glutathione; Hydrogen peroxide; Guanine; Hydrogen sulfide; Protoheme; Hexanesulfonate; Hypoxanthine; Taurine; Isobutyrate; L-Isoleucine; Myo-Inositol; KDO(2)-lipid IV(A); Lactose; L-Lactate; Laminaribiose; D-Malate; Maltohexaose; D-Mannose; Undecaprenyl diphosphate; Nitrite; Nitrate; Nitric oxide; Uridine; Undecaprenyl diphosphate galactose-rhamnose-mannose-abequose-acetyl; Phenylacetic acid; (R)-Pantothenate; Propionate (n-C3:0); Putrescine; Pullulan (n=1200 repeat units, alpha-1,4 and alph-1,6 bounds); Pyruvate; Sulfate; L-Valine; Spermidine; Urea; L-Rhamnose; D-Sorbitol; Sulfite; Sulfur; L-tartrate; Thymidine; Toluene; Thiosulfate; Undecaprenyl phosphate; Uracil; Xanthine; Xanthosine; Xylan (12 backbone units, 3 glcur side chain); Xylan (4 backbone units, 1 glcur side chain); Xylan (8 backbone units, 2 glcur side chain); Xylotriose; D-Xylose; Xylobiose.
Boundary reactions, cytosol, leaves the system: 4-Hydroxy-benzyl alcohol; 5'-deoxyribose.